Organism: Rattus norvegicus (translated from human by orthology)

Regulation collected from pathway and interaction resources:
1. Phosphorylation at Thr150 by Chek1 [PhosphoSite]
2. Phosphorylation at Ser195 by Chek1 [HPRD, PhosphoSite, phosphoELM]
3. Phosphorylation at Ser208 by A6J4J4 [KEA, PhosphoSite, REACH, Sparser; PMID 17570479, 30194346, 35083279]

Target: Matr3
Identifier: P43244
Protein name: Matrin-3